L-phenylalanine biosynthesis in Leptospira meyeri

Class: Amino-acid biosynthesis. Proteins placed by automatic annotation (unreviewed entries).

Sub-pathway: phenylpyruvate from prephenate
Step 1 of 1: prephenate dehydratase (EC 4.2.1.51); chorismate mutase (EC 5.4.99.5). Genes: CLV96_3407 (A0A4R8MKQ5)
  prephenate + H(+) = 3-phenylpyruvate + CO2 + H2O [RHEA:21648]
  chorismate = prephenate [RHEA:13897]
